MapMan bin: Lipid metabolism > glycerolipid metabolism > glycerolipid degradation > triacylglycerol lipase activities > diacyl-/triacylglycerol lipase activities > lipase (ATGL)
Species: Lotus japonicus
Database: MapMan bin assignment (MapMan store resource 543)
Identifier: 5.2.10.1.2.4
Parent bin: Lipid metabolism > glycerolipid metabolism > glycerolipid degradation > triacylglycerol lipase activities > diacyl-/triacylglycerol lipase activities

Genes assigned to this bin (1):
- lotjagi6g1v0358500
